D-Arginine and D-ornithine metabolism in Pandoraea pulmonicola
Subsystem of 93221.13 (emmamglass/ProbioticsAndWomensHealth), a genome-scale metabolic model of Pandoraea pulmonicola. It holds 4 reactions and 2 genes.
The model file names no subsystems; reactions are grouped by the subsystem or pathway that their identifiers have in BiGG, VMH, KEGG or MetaCyc, so a group may be only a fragment of its pathway.
Identifiers like ppul:RO07_10990 are KEGG genes, often of other species, which seem to stand in for this genome's matching genes.

- D-Arginine + H2O + O2 => 2-Oxo-5-guanidinopentanoate + NH3 + H2O2 in the cytosol. D-Arginine:oxygen oxidoreductase (deaminating) (EC 1.4.3.3), encoded by ppul:RO07_10990.
- 2-Oxo acid + D-Arginine <=> D-Amino acid + 2-Oxo-5-guanidinopentanoate in the cytosol. D-Arginine:2-oxoglutarate aminotransferase (EC 2.6.1.21), encoded by ppul:RO07_10760.
- D-Ornithine + 2-Oxo acid <=> 2-Oxo-5-aminovalerate + D-Amino acid in the cytosol. D-Ornithine:2-oxoglutarate aminotransferase (EC 2.6.1.21), encoded by ppul:RO07_10760.
- D-Ornithine + H2O + O2 => 2-Oxo-5-aminovalerate + NH3 + H2O2 in the cytosol. D-Ornithine:oxygen oxidoreductase (deaminating) (EC 1.4.3.3), encoded by ppul:RO07_10990.

Genes: ppul:RO07_10990, ppul:RO07_10760